L-proline biosynthesis in Rhodovulum adriaticum

Class: Amino-acid biosynthesis. Proteins placed by automatic annotation (unreviewed entries).

Sub-pathway: L-glutamate 5-semialdehyde from L-glutamate
Step 1 of 2: glutamate 5-kinase (EC 2.7.2.11). Genes: proB (EV656_10293, A0A4R2NWZ7)
  L-glutamate + ATP = L-glutamyl 5-phosphate + ADP [RHEA:14877]
Step 2 of 2: glutamate-5-semialdehyde dehydrogenase (EC 1.2.1.41). Genes: proA (EV656_10292, A0A4R2NVT1)
  L-glutamate 5-semialdehyde + phosphate + NADP(+) = L-glutamyl 5-phosphate + NADPH + H(+) [RHEA:19541]

Sub-pathway: L-proline from L-glutamate 5-semialdehyde
Step 1 of 1: pyrroline-5-carboxylate reductase (EC 1.5.1.2). Genes: proC (EV656_102309, A0A4R2NXG6)
  L-proline + NAD(+) = (S)-1-pyrroline-5-carboxylate + NADH + 2 H(+) [RHEA:14105]
  L-proline + NADP(+) = (S)-1-pyrroline-5-carboxylate + NADPH + 2 H(+) [RHEA:14109]
